Organism: Streptococcus equi subsp. equi 4047. Proteins placed by automatic annotation (unreviewed entries).

Sub-pathway: CO(2) and NH(3) from carbamoyl phosphate
Step 1 of 1: carbamate kinase (EC 2.7.2.2). Genes: SEQ_0602 (C0MBK9)
  hydrogencarbonate + NH4(+) + ATP = carbamoyl phosphate + ADP + H2O + H(+) [RHEA:10152]

Pathway: carbamoyl phosphate degradation (metabolic intermediate metabolism) in Streptococcus equi subsp. equi 4047.
